One subsystem of Gut microbiome atlas model msp_0187, a genome-scale metabolic model of Bacteroides togonis (metagenomic species pangenome msp_0187): 26 reactions.
The model file names no subsystems; reactions are grouped by the subsystem or pathway that their identifiers have in BiGG, VMH, KEGG or MetaCyc, so a group may be only a fragment of its pathway.

1. Succinyl-CoA:glycine C-succinyl-transferase(decarboxylating), EC 2.3.1.29, 2.3.1.37
   CoA + L-2-Amino-acetoacetate -> Acetyl-CoA + Glycine  (cytosol)

2. L-Serine:glyoxylate aminotransferase, EC 2.6.1.45
   Glyoxalate + L-Serine <-> Glycine + Hydroxypyruvate  (cytosol)

3. L-Threonine acetaldehyde-lyase, EC 4.1.2.5
   Glycine + Acetaldehyde -> L-Threonine  (cytosol)

4. L-threonine ammonia-lyase, EC 4.3.1.19
   L-Threonine -> NH3 + 2-Oxobutyrate  (cytosol)

5. 5,10-Methylenetetrahydrofolate:glycine hydroxymethyltransferase, EC 2.1.2.1
   H2O + Glycine + 5-10-Methylenetetrahydrofolate <-> L-Serine + Tetrahydrofolate  (cytosol)

6. L-serine ammonia-lyase, EC 4.2.1.13, 4.3.1.15, 4.3.1.17, 4.3.1.19
   L-Serine -> NH3 + Pyruvate  (cytosol)

7. L-Serine hydro-lyase (adding indoleglycerol-phosphate), EC 4.2.1.20
   L-Serine + Indoleglycerol phosphate -> H2O + L-Tryptophan + Glyceraldehyde3-phosphate  (cytosol)

8. CDPdiacylglycerol:L-serine 3-O-phosphatidyltransferase, EC 2.7.8.8
   L-Serine + CDP-diacylglycerol -> CMP + H+ + ps_BS  (cytosol)

9. S-aminomethyldihydrolipoylprotein:(6S)-tetrahydrofolate, EC 2.1.2.10
   Tetrahydrofolate + S-Aminomethyldihydrolipoylprotein <-> NH3 + 5-10-Methylenetetrahydrofolate + Dihydrolipolprotein  (cytosol)

10. dihydrolipoylprotein:NAD+ oxidoreductase, EC 1.8.1.4
   NAD + Dihydrolipolprotein <-> NADH + H+ + Lipoylprotein  (cytosol)

11. glycine:lipoylprotein oxidoreductase (decarboxylating and, EC 1.4.4.2
   Glycine + H+ + Lipoylprotein -> CO2 + S-Aminomethyldihydrolipoylprotein  (cytosol)

12. D-Glycerate:NADP+ 2-oxidoreductase, EC 1.1.1.26, 1.1.1.29, 1.1.1.81
   NADH + H+ + Hydroxypyruvate -> NAD + Glycerate  (cytosol)

13. D-Glycerate:NADP+ 2-oxidoreductase, EC 1.1.1.79, 1.1.1.81
   NADPH + H+ + Hydroxypyruvate -> NADP + Glycerate  (cytosol)

14. ATP:L-aspartate 4-phosphotransferase, EC 2.7.2.4
   ATP + L-Aspartate + H+ <-> ADP + 4-Phospho-L-aspartate  (cytosol)

15. L-Aspartate-4-semialdehyde:NADP+ oxidoreductase (phosphorylating), EC 1.2.1.11
   NADP + Phosphate + L-Aspartate4-semialdehyde <-> NADPH + 4-Phospho-L-aspartate  (cytosol)

16. L-Threonine:NAD+ oxidoreductase, EC 1.1.1.103
   NADH + H+ + L-2-Amino-acetoacetate -> NAD + L-Threonine  (cytosol)

17. O-Phospho-L-homoserine phospho-lyase (adding water), EC 4.2.3.1, 4.2.99.2
   H2O + O-Phospho-L-homoserine -> Phosphate + H+ + L-Threonine  (cytosol)

18. L-Homoserine:NAD+ oxidoreductase, EC 1.1.1.3
   NADH + H+ + L-Aspartate4-semialdehyde -> NAD + L-Homoserine  (cytosol)

19. L-Homoserine:NADP+ oxidoreductase, EC 1.1.1.3
   NADPH + H+ + L-Aspartate4-semialdehyde -> NADP + L-Homoserine  (cytosol)

20. p-cumic alcohol:NAD+ oxidoreductase, EC 1.2.1.8
   H2O + NAD + Betaine aldehyde -> NADH + 2 H+ + BET  (cytosol)

21. p-Cumic alcohol:NADP+ oxidoreductase, EC 1.2.1.8
   H2O + NADP + Betaine aldehyde -> NADPH + 2 H+ + BET  (cytosol)

22. L-Allothreonine acetaldehyde-lyase, EC 4.1.2.5
   L-Allothreonine -> Glycine + Acetaldehyde  (cytosol)

23. 3-Phospho-D-glycerate:NAD+ 2-oxidoreductase, EC 1.1.1.95
   NADH + H+ + 3-Phosphonooxypyruvate -> NAD + 3-Phosphoglycerate  (cytosol)

24. 3-Phosphoserine:2-oxoglutarate aminotransferase, EC 2.6.1.52
   2-Oxoglutarate + phosphoserine <-> L-Glutamate + 3-Phosphonooxypyruvate  (cytosol)

25. L-2,4-diaminobutyrate:2-oxoglutarate 4-aminotransferase, EC 2.6.1.76
   L-Glutamate + L-Aspartate4-semialdehyde <-> 2-Oxoglutarate + L-2,4-Diaminobutyrate  (cytosol)

26. L-2,4-diaminobutanoate carboxy-lyase, EC 4.1.1.86
   H+ + L-2,4-Diaminobutyrate -> CO2 + 1,3-Propanediamine  (cytosol)

Subsystem: Glycine, serine and threonine metabolism